Protein translocation > nucleus > nucleocytoplasmic transport > nuclear pore complex (NPC) > inner ring > scaffold nucleoporin (NUP155)
Cenchrus purpureus, MapMan bin assignment (PLAZA 5.0)

Identifier: 23.5.1.1.2.3
Parent bin: Protein translocation > nucleus > nucleocytoplasmic transport > nuclear pore complex (NPC) > inner ring

Genes assigned to this bin (4):
GWHGAORA026781, GWHGAORA026788, GWHGAORA055122, GWHGAORA055123
